Menaquinone biosynthesis in Marinobacter subterrani

Class: Quinol/quinone metabolism. Proteins placed by automatic annotation (unreviewed entries).

Sub-pathway: menaquinol from 1,4-dihydroxy-2-naphthoate
Step 2 of 2: demethylmenaquinone methyltransferase (EC 2.1.1.163); 2-methoxy-6-polyprenyl-1,4-benzoquinol methylase (EC 2.1.1.201). Genes: ubiE (Msub_12693, A0A0J7M6B2)
  a 2-demethylmenaquinol + S-adenosyl-L-methionine = a menaquinol + S-adenosyl-L-homocysteine + H(+) [RHEA:42640]
  a 2-methoxy-6-(all-trans-polyprenyl)benzene-1,4-diol + S-adenosyl-L-methionine = a 5-methoxy-2-methyl-3-(all-trans-polyprenyl)benzene-1,4-diol + S-adenosyl-L-homocysteine + H(+) [RHEA:28286]

Not placed at a step:
Member: 1,4-dihydroxy-2-naphthoyl-CoA synthase (EC 4.1.3.36). Genes: menB (Msub_13137, A0A0J7JFH7)
  2-succinylbenzoyl-CoA + H(+) = 1,4-dihydroxy-2-naphthoyl-CoA + H2O [RHEA:26562]
Other members. Genes: Msub_13060 (A0A0J7JGJ4)
